Lysine biosynthesis VI

Organism: Pinus taeda
Source: Plant Reactome R-PTA-1119419; GO: obsolete L-lysine biosynthetic process via diaminopimelate (GO:0009089)

Inferred computationally, by protein orthology, from the curated rice pathway; names of forms and residue numbers follow that pathway's proteins.

Part of: Amino acid biosynthesis

Steps (the source gives no order; links and order are inferred where one step's product is used by another):

Reaction 1: diaminopimelate aminotransferase plastidic
Inputs: L-2,3,4,5-Tetrahydrodipicolinate + L-Glu + H2O
Outputs: LL-2,6-Diaminopimelate + 2OG
Takes place in: plastid stroma
Catalysed by: PITA_000017955-RA, transaminase activity (EC 2.6.1)
Where:
  L-2,3,4,5-Tetrahydrodipicolinate = (S)-2,3,4,5-tetrahydrodipicolinate(2-)
  L-Glu = L-glutamate(1-)
  LL-2,6-Diaminopimelate = LL-2,6-diaminopimelic acid
  2OG = 2-oxoglutarate(2-)
Follows, from another pathway: dihydrodipicolinate reductase (in Lysine biosynthesis I)
Followed by: step 2

Reaction 2: diaminopimelate epimerase plastidic
Inputs: LL-2,6-Diaminopimelate
Outputs: meso-diaminopimelate
Takes place in: plastid stroma
Catalysed by: PITA_000023533-RA, diaminopimelate epimerase activity (EC 5.1.1.7)
Where:
  meso-diaminopimelate = meso-2,6-diaminopimelic acid
Followed by: step 3

Reaction 3: diaminopimelate decarboxylase plastidic
Inputs: H+ + meso-diaminopimelate
Outputs: CO2 + L-Lys
Takes place in: plastid stroma
Catalysed by: Homologues of pyridoxal-dependent decarboxylase protein (LOC_OS02G24354.1), diaminopimelate decarboxylase activity (EC 4.1.1.20)
Where:
  L-Lys = L-lysinium(1+)
  Homologues of pyridoxal-dependent decarboxylase protein (LOC_OS02G24354.1) = any of PITA_000039728-RA, PITA_000064865-RA, PITA_000091913-RA, PITA_000041261-RA, PITA_000037048-RA, PITA_000037051-RA, PITA_000095331-RA, PITA_000095542-RA, PITA_000017363-RA, PITA_000037049-RA, PITA_000037050-RA, PITA_000084566-RA, PITA_000059574-RA, PITA_000013765-RA, PITA_000092813-RA, PITA_000013764-RA, PITA_000095587-RA, PITA_000027950-RA, PITA_000081237-RA, PITA_000039769-RA, PITA_000093791-RA
Follows, from another pathway: diaminopimelate epimerase (in Lysine biosynthesis I)

Reaction 4: aspartate-semialdehyde dehydrogenase plastidic
Inputs: 4-Phospho-L-aspartate + NADPH + H+
Outputs: L-Aspartate 4-semialdehyde + NADP+ + Pi
Takes place in: plastid stroma
Catalysed by: Homologues of semialdehyde dehydrogenase (LOC_OS03G55280.1), aspartate-semialdehyde dehydrogenase (NADP+) activity (EC 1.2.1.11)
Where:
  4-Phospho-L-aspartate = 4-phospho-L-aspartic acid
  L-Aspartate 4-semialdehyde = L-aspartic 4-semialdehyde
  Homologues of semialdehyde dehydrogenase (LOC_OS03G55280.1) = any of PITA_000030871-RA, PITA_000030870-RA
Followed by: step 5

Reaction 5: dihydrodipicolinate synthase plastidic
Inputs: L-Aspartate 4-semialdehyde + PYR
Outputs: 2,3-Dihydrodipicolinate + 2 H2O
Takes place in: plastid stroma
Catalysed by: Homologues of dihydrodipicolinate synthase (LOC_OS04G18200.1), amine-lyase activity (EC 4.3.3)
Where:
  PYR = pyruvate
  2,3-Dihydrodipicolinate = (S)-2,3-dihydrodipicolinic acid
  Homologues of dihydrodipicolinate synthase (LOC_OS04G18200.1) = any of PITA_000057848-RA, PITA_000003759-RA, PITA_000053943-RA

Genes (28): PITA_000003759-RA, PITA_000013764-RA, PITA_000013765-RA, PITA_000017363-RA, PITA_000017955-RA, PITA_000023533-RA, PITA_000027950-RA, PITA_000030870-RA, PITA_000030871-RA, PITA_000037048-RA, PITA_000037049-RA, PITA_000037050-RA, PITA_000037051-RA, PITA_000039728-RA, PITA_000039769-RA, PITA_000041261-RA, PITA_000053943-RA, PITA_000057848-RA, PITA_000059574-RA, PITA_000064865-RA, PITA_000081237-RA, PITA_000084566-RA, PITA_000091913-RA, PITA_000092813-RA, PITA_000093791-RA, PITA_000095331-RA, PITA_000095542-RA, PITA_000095587-RA